Alternate Carbon Metabolism in Myroides odoratus DSM 2801
Subsystem of EMBL GEMs Myroides odoratus DSM 2801, a genome-scale metabolic model of Myroides odoratus DSM 2801. It holds 29 reactions and 30 genes.
The model file names no subsystems; reactions are grouped by the subsystem or pathway that their identifiers have in BiGG, VMH, KEGG or MetaCyc, so a group may be only a fragment of its pathway.

- D-Ribulose 5-phosphate <-> D-Arabinose 5-phosphate in the cytosol. Arabinose-5-phosphate isomerase (EC 5.3.1.13), encoded by I6I88_RS13765 [WP_002987133_1].
- N-acetylmuramate 6-phosphate + H2O -> N-Acetyl-D-glucosamine 6-phosphate + D-Lactate in the cytosol. N-acetylmuramate 6-phosphate hydrolase (EC 4.2.1.126), encoded by murQ [WP_002985911_1].
- H2O + NADP+ + Propanal -> 2 H+ + NADPH + Propionate (n-C3:0) in the cytosol. Aldehyde dehydrogenase (propanal, NADP), encoded by I6I88_RS01235 [WP_002989838_1].
- ATP + CoA + Propionate (n-C3:0) -> ADP + Phosphate + Propanoyl-CoA in the cytosol. Acetate-CoA ligase (ADP-forming) (EC 6.2.1.13), encoded by acs [WP_002985092_1].
- H2O + Oxaloacetate + Propanoyl-CoA -> 2-Methylcitrate + CoA + H+ in the cytosol. 2-methylcitrate synthase (EC 2.3.3.5), encoded by prpC [WP_002992346_1].
- 2-Methylcitrate -> Cis-2-Methylaconitate + H2O in the cytosol. 2-methylcitrate dehydratase (EC 4.2.1.79), encoded by I6I88_RS08045 [WP_002992348_1].
- Cis-2-Methylaconitate + H2O <-> Methylisocitrate in the cytosol. 2-methylisocitrate dehydratase (EC 4.2.1.99), encoded by I6I88_RS12400 [WP_002986566_1] or acnA [WP_002989137_1].
- Methylisocitrate <-> Pyruvate + Succinate in the cytosol. Methylisocitrate lyase (EC 4.1.3.30), encoded by prpB [WP_002992344_1].
- Propanoyl-CoA + Succinate -> Propionate (n-C3:0) + Succinyl-CoA in the cytosol. Propanoyl-CoA: succinate CoA-transferase (EC 2.8.3.1), encoded by scpC [WP_002991077_1].
- Succinyl-CoA -> (S)-Methylmalonyl-CoA in the cytosol. Methylmalonyl-CoA mutase, encoded by I6I88_RS02875 [WP_002990395_1].
- H+ + (S)-Methylmalonyl-CoA -> CO2 + Propanoyl-CoA in the cytosol. Methylmalonyl-CoA decarboxylase (EC 4.1.1.9), no gene assigned.
- D Arabinose <-> D-Ribulose in the cytosol. L-fucose isomerase (EC 5.3.1.3), encoded by mutS [WP_002989966_1].
- D-tartrate -> H2O + Oxaloacetate in the cytosol. D(-)-tartrate dehydratase (EC 4.2.1.81), encoded by I6I88_RS13740 [WP_002987124_1] or I6I88_RS16310 [WP_002987989_1].
- Glycerol 3-phosphate + NADP+ <-> Dihydroxyacetone phosphate + H+ + NADPH in the cytosol. Glycerol-3-phosphate dehydrogenase (NADP) (EC 1.1.1.94), encoded by I6I88_RS17885 [WP_002988833_1].
- D-Tagatose 1,6-biphosphate <-> Dihydroxyacetone phosphate + Glyceraldehyde 3-phosphate in the cytosol. Tagatose-bisphosphate aldolase (EC 4.1.2.40), no gene assigned.
- D-Glucosamine 6-phosphate + H2O -> D-Fructose 6-phosphate + Ammonium in the cytosol. Glucosamine-6-phosphate deaminase (EC 3.5.99.6), encoded by nagB [WP_002985614_1].
- D-Mannose 6-phosphate <-> D-Fructose 6-phosphate in the cytosol. Mannose-6-phosphate isomerase (EC 5.3.1.8), encoded by WP_002987121.1 or I6I88_RS14935 [WP_002987554_1].
- Galactitol 1-phosphate + NAD+ <-> H+ + NADH + D-Tagatose 6-phosphate in the cytosol. Galactitol-1-phosphate dehydrogenase (EC 1.1.1.251, 1.1.1.), encoded by WP_006264806.1.
- ATP + D-Tagatose 6-phosphate -> ADP + H+ + D-Tagatose 1,6-biphosphate in the cytosol. Phosphofructokinase (EC 2.7.1.56), encoded by pfkA [WP_002991109_1].
- H+ + Hydroxypyruvate + NADH -> (R)-Glycerate + NAD+ in the cytosol. Hydroxypyruvate reductase (NADH) (EC 1.1.1.81), encoded by WP_002988290.1.
- H2O + L-Lactaldehyde + NAD+ -> 2 H+ + L-Lactate + NADH in the cytosol. Lactaldehyde dehydrogenase (EC 1.2.1.22), encoded by I6I88_RS01235 [WP_002989838_1].
- D-Glucose 1-phosphate <-> D-Glucose 6-phosphate in the cytosol. Phosphoglucomutase (EC 5.4.2.5), encoded by I6I88_RS11335 [WP_002986012_1] or gpmI [WP_002989651_1].
- D-Mannose 1-phosphate <-> D-Mannose 6-phosphate in the cytosol. Phosphomannomutase (EC 5.4.2.8), encoded by glmM [WP_002985312_1] or I6I88_RS13040 [WP_002986840_1].
- 2-Deoxy-D-ribose 1-phosphate <-> 2-Deoxy-D-ribose 5-phosphate in the cytosol. Phosphopentomutase 2 (deoxyribose) (EC 5.4.2.7), no gene assigned.
- 2-Deoxy-D-ribose 5-phosphate -> Acetaldehyde + Glyceraldehyde 3-phosphate in the cytosol. Deoxyribose-phosphate aldolase (EC 4.1.2.4), encoded by deoC [WP_002989874_1].
- Acetaldehyde + H2O + NAD+ -> Acetate + 2 H+ + NADH in the cytosol. Aldehyde dehydrogenase (acetaldehyde, NAD) (EC 1.2.1.5), encoded by amaB [WP_002988331_1] or I6I88_RS01235 [WP_002989838_1].
- Acetaldehyde + H2O + NADP+ -> Acetate + 2 H+ + NADPH in the cytosol. Aldehyde dehydrogenase (acetaldehyde, NADP) (EC 1.2.1.5), encoded by I6I88_RS01235 [WP_002989838_1].
- UDPglucose <-> UDPgalactose in the cytosol. UDPglucose 4-epimerase (EC 5.1.3.2), encoded by I6I88_RS18785 [WP_002989203_1] or I6I88_RS03620 [WP_002990739_1] or galE [WP_002991678_1].
- (S)-3-Methyl-2-oxopentanoate + CoA + Ferredoxin (oxidized form 4:2) <-> CO2 + H+ + 2-Methylbutanoyl-CoA + Ferredoxin (reduced form 4:2) in the cytosol. 3-methyl-2-oxopentanoate dehydrogenase (ferredoxin), no gene assigned.

Genes: I6I88_RS13765, acs, murQ, amaB, I6I88_RS01235, mutS, deoC, I6I88_RS13740, I6I88_RS16310, I6I88_RS17885, nagB, WP_006264806.1, WP_002988290.1, WP_002987121.1, I6I88_RS14935, I6I88_RS08045, prpB, prpC, I6I88_RS12400, acnA, I6I88_RS02875, pfkA, I6I88_RS11335, gpmI, glmM, I6I88_RS13040, scpC, I6I88_RS18785, I6I88_RS03620, galE